L-threonine degradation I in Hypericibacter adhaerens
Subsystem of Hypericibacter-adhaerens (paromita98/RECONSTRUCTION-OF-GENOME-SCALE-METABOLIC-MODEL), a genome-scale metabolic model of Hypericibacter adhaerens. It holds 3 reactions and 3 genes.

1. L-serine ammonia-lyase (rxn00165_c0), EC 4.3.1.17, 4.2.1.13
   L-Serine → Pyruvate + NH3  (cytosol)
   Genes: NZ_CP042582_1_2004512_2003568

2. L-threonine ammonia-lyase (2-oxobutanoate-forming) (rxn00737_c0), EC 4.3.1.19, 4.2.1.16
   L-Threonine → NH3 + 2-Oxobutyrate  (cytosol)

3. ATP:branched-chain-fatty-acid 1-phosphotransferase (rxn02812_c0), EC 2.7.2.7, 2.7.2.1, 2.7.2.15, 2.7.2.14
   H+ + ATP + Isobutyrate ⇌ ADP + 2-Methylpropionyl phosphate  (cytosol)
   Genes: NZ_CP042582_1_1335002_1333824 or NZ_CP042582_1_969495_970637

Genes: NZ_CP042582_1_2004512_2003568, NZ_CP042582_1_1335002_1333824, NZ_CP042582_1_969495_970637